D-ribose degradation in Halovulum marinum

Class: Carbohydrate metabolism. Proteins placed by automatic annotation (unreviewed entries).

Sub-pathway: D-ribose 5-phosphate from beta-D-ribopyranose
Step 2 of 2: ribokinase (EC 2.7.1.15). Genes: rbsK (GE300_03185, A0A6L5YW82), rbsK (GE300_06815, A0A6L5YZJ6)
  D-ribose + ATP = D-ribose 5-phosphate + ADP + H(+) [RHEA:13697]
